Organism: Trifolium pratense
Source: MapMan bin assignment (PLAZA 5.0)

Genes assigned to this bin (3):
- TPR.G18797
- TPR.G36621
- TPR.G38575

MapMan bin: Protein biosynthesis > ribosome biogenesis > large ribosomal subunit (LSU) > LSU processome > pre-60S ribosomal subunit nuclear export > NOC export complexes > component NOC2
Identifier: 17.1.2.2.2.1.2
Parent bin: Protein biosynthesis > ribosome biogenesis > large ribosomal subunit (LSU) > LSU processome > pre-60S ribosomal subunit nuclear export > NOC export complexes
